L-threonine degradation via propanoate pathway in Pelosinus propionicus DSM 13327

Class: Amino-acid degradation. Proteins placed by automatic annotation (unreviewed entries).

Sub-pathway: propanoate from L-threonine
Step 1 of 4: threonine ammonia-lyase (EC 4.3.1.19). Genes: SAMN04490355_1011108 (A0A1I4JB00), SAMN04490355_103055 (A0A1I4M8Q5)
  L-threonine = 2-oxobutanoate + NH4(+) [RHEA:22108]
